Organism: Alloyangia pacifica. Proteins placed by automatic annotation (unreviewed entries).

Sub-pathway: L-homocysteine from S-adenosyl-L-homocysteine
Step 1 of 1: adenosylhomocysteinase (EC 3.13.2.1). Genes: ahcY (SAMN04488050_107120, A0A1I6U3I8)
  S-adenosyl-L-homocysteine + H2O = L-homocysteine + adenosine [RHEA:21708]

Pathway: L-homocysteine biosynthesis (amino-acid biosynthesis) in Alloyangia pacifica.
